# DNA damage response > homologous recombination repair (HR) > BRCC regulatory holo-complex > BRCA1-A deubiquitination complex > component ABRAXAS

Organism: Cucumis sativus
Source: MapMan bin assignment (MapMan store resource 536)

Genes assigned to this bin (1):
- csav3_4g026760

Identifier: 14.3.1.2.2
Parent bin: DNA damage response > homologous recombination repair (HR) > BRCC regulatory holo-complex > BRCA1-A deubiquitination complex
